Protein sumoylation in Sporisorium scitamineum

Class: Protein modification. Proteins placed by automatic annotation (unreviewed entries).

Other members. Genes: SSCI13690.1 (A0A0F7RWM7), SSCI83350.1 (A0A0F7RZZ3), SSCI18950.1 (A0A0F7S3C9)
